Organism: Glutamicibacter soli. Proteins placed by automatic annotation (unreviewed entries).

Other members. Genes: C1H84_11690 (A0A365YEZ1)

Pathway: acetoin degradation (ketone degradation) in Glutamicibacter soli.
